# Naphthalene degradation - Blautia obeum
KEGG pathway rob00626
Organism: Blautia obeum (Prokaryotes > Bacteria > Clostridia > Blautia)
The steps and any description are KEGG's general ones. This genome's genes are matched to them by orthology.
Class: Metabolism > Xenobiotics biodegradation and metabolism

## Reactions
* 1-Hydroxymethylnaphthalene => 1-Naphthaldehyde. 1-Hydroxymethylnaphthalene + NAD+ <=> 1-Naphthaldehyde + NADH + H+ (R06917, EC 1.1.1.1). Catalysed by acetaldehyde dehydrogenase / alcohol dehydrogenase: CK5_15330.
* (2-Naphthyl)methanol => 2-Naphthaldehyde. (2-Naphthyl)methanol + NAD+ <=> 2-Naphthaldehyde + NADH + H+ (R06927, EC 1.1.1.1). Catalysed by acetaldehyde dehydrogenase / alcohol dehydrogenase: CK5_15330.
